Organism: Mus musculus (translated from human by orthology)
Modification: phosphorylation
Evidence: text mining, prediction, high-throughput screens or automatic expansion of pathway diagrams; not curated as such by hand; the effect may be indirect

Proteins and sites reported downstream:
1. Gsk3b: Ser9 [REACH; PMID 25774921]
2. Mapt: Ser554 [REACH; PMID 23230430]
3. Mtor: Ser2448 [REACH; PMID 32487265]

Upstream protein: Casz1
Protein name: Zinc finger protein castor homolog 1